L-cysteine biosynthesis in Eurystomus gularis

Class: Amino-acid biosynthesis. Proteins placed by automatic annotation (unreviewed entries).

Sub-pathway: L-cysteine from L-homocysteine and L-serine
Step 2 of 2: cystathionine gamma-lyase (EC 4.4.1.1); homocysteine desulfhydrase (EC 4.4.1.2). Genes: Cth (EURGUL_R09730, A0A7L4DCZ9)
  L,L-cystathionine + H2O = 2-oxobutanoate + L-cysteine + NH4(+) [RHEA:14005]
  L-cysteine + H2O = hydrogen sulfide + pyruvate + NH4(+) + H(+) [RHEA:24931]
  L-homoserine = 2-oxobutanoate + NH4(+) [RHEA:24923]
  L-homocysteine + H2O = 2-oxobutanoate + hydrogen sulfide + NH4(+) + H(+) [RHEA:14501]
  L-selenocystathionine + H2O = L-selenocysteine + 2-oxobutanoate + NH4(+) [RHEA:31151]
